A KEGG organism pathway
Organism: Bordetella pertussis 137 (Prokaryotes > Bacteria > Betaproteobacteria > Bordetella)
Genes are placed on KEGG's reference pathway by orthology. The organism may not use every step.

Reaction sequence 1:
(1) 5-Phospho-alpha-D-ribose 1-diphosphate + L-Glutamine => 5-Phosphoribosylamine. 5-Phosphoribosylamine + Diphosphate + L-Glutamate <=> L-Glutamine + 5-Phospho-alpha-D-ribose 1-diphosphate + H2O (R01072, EC 2.4.2.14). Catalysed by amidophosphoribosyltransferase: purF (Q425_12800).
(2) 5-Phosphoribosylamine => 5'-Phosphoribosylglycinamide. ATP + 5-Phosphoribosylamine + Glycine <=> ADP + Orthophosphate + 5'-Phosphoribosylglycinamide (R04144, EC 6.3.4.13). Catalysed by phosphoribosylamine---glycine ligase: purD (Q425_16020).
(3) 5'-Phosphoribosylglycinamide => 5'-Phosphoribosyl-N-formylglycinamide. Formate + ATP + 5'-Phosphoribosylglycinamide <=> ADP + Orthophosphate + 5'-Phosphoribosyl-N-formylglycinamide (R06974, EC 6.3.1.21). Catalysed by phosphoribosylglycinamide formyltransferase 2: purT (Q425_4470).
(4) 5'-Phosphoribosyl-N-formylglycinamide => 2-(Formamido)-N1-(5'-phosphoribosyl)acetamidine. ATP + 5'-Phosphoribosyl-N-formylglycinamide + L-Glutamine + H2O <=> ADP + Orthophosphate + 2-(Formamido)-N1-(5'-phosphoribosyl)acetamidine + L-Glutamate (R04463, EC 6.3.5.3). Catalysed by phosphoribosylformylglycinamidine synthase: purL (Q425_11650).
(5) 2-(Formamido)-N1-(5'-phosphoribosyl)acetamidine => Aminoimidazole ribotide. ATP + 2-(Formamido)-N1-(5'-phosphoribosyl)acetamidine <=> ADP + Orthophosphate + Aminoimidazole ribotide (R04208, EC 6.3.3.1). Catalysed by phosphoribosylformylglycinamidine cyclo-ligase: purM (Q425_36840).
(6) Aminoimidazole ribotide => 5-Carboxyamino-1-(5-phospho-D-ribosyl)imidazole. ATP + Aminoimidazole ribotide + HCO3- <=> ADP + Orthophosphate + 5-Carboxyamino-1-(5-phospho-D-ribosyl)imidazole (R07404, EC 6.3.4.18). Catalysed by 5-(carboxyamino)imidazole ribonucleotide synthase: purK (Q425_13940).
(7) 5-Carboxyamino-1-(5-phospho-D-ribosyl)imidazole <=> 1-(5-Phospho-D-ribosyl)-5-amino-4-imidazolecarboxylate (R07405, EC 5.4.99.18). Catalysed by 5-(carboxyamino)imidazole ribonucleotide mutase: purE (Q425_13930).
(8) 1-(5-Phospho-D-ribosyl)-5-amino-4-imidazolecarboxylate <=> 1-(5'-Phosphoribosyl)-5-amino-4-(N-succinocarboxamide)-imidazole. ATP + 1-(5-Phospho-D-ribosyl)-5-amino-4-imidazolecarboxylate + L-Aspartate <=> ADP + Orthophosphate + 1-(5'-Phosphoribosyl)-5-amino-4-(N-succinocarboxamide)-imidazole (R04591, EC 6.3.2.6). Catalysed by phosphoribosylaminoimidazole-succinocarboxamide synthase: purC (Q425_13880).
(9) 1-(5'-Phosphoribosyl)-5-amino-4-(N-succinocarboxamide)-imidazole <=> 1-(5'-Phosphoribosyl)-5-amino-4-imidazolecarboxamide. 1-(5'-Phosphoribosyl)-5-amino-4-(N-succinocarboxamide)-imidazole <=> Fumarate + 1-(5'-Phosphoribosyl)-5-amino-4-imidazolecarboxamide (R04559, EC 4.3.2.2). Catalysed by adenylosuccinate lyase: purB (Q425_24680).
(10) 1-(5'-Phosphoribosyl)-5-amino-4-imidazolecarboxamide => 1-(5'-Phosphoribosyl)-5-formamido-4-imidazolecarboxamide. 10-Formyltetrahydrofolate + 1-(5'-Phosphoribosyl)-5-amino-4-imidazolecarboxamide <=> Tetrahydrofolate + 1-(5'-Phosphoribosyl)-5-formamido-4-imidazolecarboxamide (R04560, EC 2.1.2.3). Catalysed by phosphoribosylaminoimidazolecarboxamide formyltransferase / IMP cyclohydrolase: purH (Q425_6900).
(11) 1-(5'-Phosphoribosyl)-5-formamido-4-imidazolecarboxamide <=> IMP. IMP + H2O <=> 1-(5'-Phosphoribosyl)-5-formamido-4-imidazolecarboxamide (R01127, EC 3.5.4.10). Catalysed by phosphoribosylaminoimidazolecarboxamide formyltransferase / IMP cyclohydrolase: purH.

Reaction sequence 2:
(1) IMP => Xanthosine 5'-phosphate. IMP + NAD+ + H2O <=> Xanthosine 5'-phosphate + NADH + H+ (R01130, EC 1.1.1.205). Catalysed by IMP dehydrogenase: guaB (Q425_19890).
(2) Xanthosine 5'-phosphate => GMP. ATP + Xanthosine 5'-phosphate + Ammonia <=> AMP + Diphosphate + GMP (R01230, EC 6.3.5.2). Catalysed by GMP synthase (glutamine-hydrolysing): Q425_13030, guaA (Q425_19900). Alternatively: ATP + Xanthosine 5'-phosphate + L-Glutamine + H2O <=> AMP + Diphosphate + GMP + L-Glutamate (R01231, EC 6.3.5.2). Catalysed by GMP synthase (glutamine-hydrolysing): Q425_13030, guaA.
(3) GMP <=> GDP. ATP + GMP <=> ADP + GDP (R00332, EC 2.7.4.8). Catalysed by guanylate kinase: gmk (Q425_17580).
(4) GDP <=> GTP. ATP + GDP <=> ADP + GTP (R00330, EC 2.7.4.6). Catalysed by nucleoside-diphosphate kinase: ndk (Q425_28470).

Reaction sequence 3:
(1) IMP => N6-(1,2-Dicarboxyethyl)-AMP. GTP + IMP + L-Aspartate <=> GDP + Orthophosphate + N6-(1,2-Dicarboxyethyl)-AMP (R01135, EC 6.3.4.4). Catalysed by adenylosuccinate synthase: purA (Q425_28610).
(2) N6-(1,2-Dicarboxyethyl)-AMP => AMP. N6-(1,2-Dicarboxyethyl)-AMP <=> Fumarate + AMP (R01083, EC 4.3.2.2). Catalysed by adenylosuccinate lyase: purB.
(3) AMP <=> ADP. ATP + AMP <=> 2 ADP (R00127, EC 2.7.4.3). Catalysed by adenylate kinase: adk (Q425_26070).
(4) ADP <=> ATP. ATP + NDP <=> ADP + Nucleoside triphosphate (R00331, EC 2.7.4.6). Catalysed by nucleoside-diphosphate kinase: ndk.

Reaction sequence 4:
(1) ADP => dADP. dADP + Thioredoxin disulfide + H2O <=> Thioredoxin + ADP (R02017, EC 1.17.4.1). Catalysed by ribonucleoside-diphosphate reductase alpha chain: nrdA (Q425_23740); ribonucleoside-diphosphate reductase beta chain: nrdB (Q425_23730).
(2) dADP <=> dATP. ATP + dADP <=> ADP + dATP (R01137, EC 2.7.4.6). Catalysed by nucleoside-diphosphate kinase: ndk.
(3) New starting compound: GDP => dGDP. dGDP + Thioredoxin disulfide + H2O <=> GDP + Thioredoxin (R02019, EC 1.17.4.1). Catalysed by ribonucleoside-diphosphate reductase alpha chain: nrdA; ribonucleoside-diphosphate reductase beta chain: nrdB.
(4) dGDP <=> dGTP. ATP + dGDP <=> ADP + dGTP (R01857, EC 2.7.4.6). Catalysed by nucleoside-diphosphate kinase: ndk.
(5) New starting compound: CDP => dCDP. dCDP + Thioredoxin disulfide + H2O <=> Thioredoxin + CDP (R02024, EC 1.17.4.1). Catalysed by ribonucleoside-diphosphate reductase alpha chain: nrdA; ribonucleoside-diphosphate reductase beta chain: nrdB.
(6) dCDP => dCTP. ATP + dCDP <=> ADP + dCTP (R02326, EC 2.7.4.6). Catalysed by nucleoside-diphosphate kinase: ndk.
(7) New starting compound: UDP => dUDP. dUDP + Thioredoxin disulfide + H2O <=> Thioredoxin + UDP (R02018, EC 1.17.4.1). Catalysed by ribonucleoside-diphosphate reductase alpha chain: nrdA; ribonucleoside-diphosphate reductase beta chain: nrdB.
(8) dUDP => dUTP. ATP + dUDP <=> ADP + dUTP (R02331, EC 2.7.4.6). Catalysed by nucleoside-diphosphate kinase: ndk.

Reaction sequence 5 (genes listed for only part of it):
(1) AMP => IMP. Reaction R00181. No gene is listed for this step.
(2) IMP => Inosine. IMP + H2O <=> Inosine + Orthophosphate (R01126, EC 3.1.3.5). Catalysed by 5'-nucleotidase: Q425_36330; 5'/3'-nucleotidase: surE (Q425_18960).
(3) From the substrate of step 1: AMP => Adenosine. AMP + H2O <=> Adenosine + Orthophosphate (R00183, EC 3.1.3.5). Catalysed by 5'-nucleotidase: Q425_36330; 5'/3'-nucleotidase: surE.
(4) Adenosine => Inosine. Adenosine + H2O <=> Inosine + Ammonia (R01560, EC 3.5.4.4). Catalysed by purine-nucleoside/S-methyl-5'-thioadenosine phosphorylase / adenosine deaminase: Q425_10780.
(5) Inosine <=> Hypoxanthine. Inosine + Orthophosphate <=> Hypoxanthine + alpha-D-Ribose 1-phosphate (R01863, EC 2.4.2.1). Catalysed by purine-nucleoside/S-methyl-5'-thioadenosine phosphorylase / adenosine deaminase: Q425_10780.
(6) Hypoxanthine => Xanthine. Reaction R01768 or R01769. No gene is listed for this step.
(7) Xanthine => Urate. Reaction R02103 or R02107. No gene is listed for this step.

Reaction sequence 6 (genes listed for only part of it):
(1) GMP => Guanosine. GMP + H2O <=> Guanosine + Orthophosphate (R01227, EC 3.1.3.5). Catalysed by 5'-nucleotidase: Q425_36330; 5'/3'-nucleotidase: surE.
(2) Guanosine <=> Guanine. Guanosine + Orthophosphate <=> Guanine + alpha-D-Ribose 1-phosphate (R02147, EC 2.4.2.1). Catalysed by purine-nucleoside/S-methyl-5'-thioadenosine phosphorylase / adenosine deaminase: Q425_10780.
(3) Guanine => Xanthine. Reaction R01676. No gene is listed for this step.
(4) Xanthine => Urate. Reaction R02103 or R02107. No gene is listed for this step.

Further reactions:
- D-Ribose 5-phosphate => 5-Phospho-alpha-D-ribose 1-diphosphate. ATP + D-Ribose 5-phosphate <=> AMP + 5-Phospho-alpha-D-ribose 1-diphosphate (R01049, EC 2.7.6.1). Catalysed by ribose-phosphate pyrophosphokinase: prsA (Q425_31020).
- 1-(5'-Phosphoribosyl)-5-amino-4-imidazolecarboxamide <=> 5-Amino-4-imidazolecarboxyamide. 1-(5'-Phosphoribosyl)-5-amino-4-imidazolecarboxamide + Diphosphate <=> 5-Amino-4-imidazolecarboxyamide + 5-Phospho-alpha-D-ribose 1-diphosphate (R04378, EC 2.4.2.7). Catalysed by adenine phosphoribosyltransferase: apt (Q425_36620).
- AMP => Adenine. AMP + H2O <=> Adenine + D-Ribose 5-phosphate (R00182, EC 3.2.2.4). Catalysed by AMP nucleosidase: amn (Q425_17630).
- dAMP <=> dADP. ATP + dAMP <=> ADP + dADP (R01547, EC 2.7.4.3). Catalysed by adenylate kinase: adk.
- dAMP <=> Deoxyadenosine. dAMP + H2O <=> Deoxyadenosine + Orthophosphate (R02088, EC 3.1.3.5). Catalysed by 5'-nucleotidase: Q425_36330; 5'/3'-nucleotidase: surE.
- AMP <=> Adenine. AMP + Diphosphate <=> Adenine + 5-Phospho-alpha-D-ribose 1-diphosphate (R00190, EC 2.4.2.7). Catalysed by adenine phosphoribosyltransferase: apt.
- Adenosine <=> AMP. ATP + Adenosine <=> ADP + AMP (R00185, EC 2.7.1.20). Catalysed by adenosine kinase: Q425_23640.
- Adenosine <=> Adenine. Adenosine + Orthophosphate <=> Adenine + alpha-D-Ribose 1-phosphate (R01561, EC 2.4.2.1). Catalysed by purine-nucleoside/S-methyl-5'-thioadenosine phosphorylase / adenosine deaminase: Q425_10780.
- Xanthosine 5'-phosphate => Xanthosine. Xanthosine 5'-phosphate + H2O <=> Xanthosine + Orthophosphate (R02719, EC 3.1.3.5). Catalysed by 5'-nucleotidase: Q425_36330; 5'/3'-nucleotidase: surE.
- Urea => HCO3- + Ammonia. Urea + 2 H2O <=> HCO3- + 2 Ammonia (R13420, EC 3.5.1.5). Catalysed by urease subunit alpha: ureC (Q425_31490); urease subunit beta: ureB (Q425_31500); urease subunit gamma: ureA (Q425_31520).
- P1,P4-Bis(5'-adenosyl)tetraphosphate => ADP. P1,P4-Bis(5'-adenosyl)tetraphosphate + H2O <=> 2 ADP (R00125, EC 3.6.1.41). Catalysed by bis(5'-nucleosyl)-tetraphosphatase (symmetrical): apaH (Q425_35130).
- ATP => 3',5'-Cyclic AMP. ATP <=> 3',5'-Cyclic AMP + Diphosphate (R00089, EC 4.6.1.1). Catalysed by bifunctional hemolysin/adenylate cyclase: cyaA (Q425_33450).
- 3',5'-Cyclic AMP => AMP. 3',5'-Cyclic AMP + H2O <=> AMP (R00191, EC 3.1.4.53). Catalysed by 3',5'-cyclic-AMP phosphodiesterase: Q425_1460, Q425_2390.
- dGTP => dGMP. dGTP + H2O <=> dGMP + Diphosphate (R01855, EC 3.6.1.-). Catalysed by XTP/dITP diphosphohydrolase: Q425_17730.
- dGMP <=> Deoxyguanosine. dGMP + H2O <=> Deoxyguanosine + Orthophosphate (R01968, EC 3.1.3.5). Catalysed by 5'-nucleotidase: Q425_36330; 5'/3'-nucleotidase: surE.
- dGMP <=> dGDP. ATP + dGMP <=> ADP + dGDP (R02090, EC 2.7.4.8). Catalysed by guanylate kinase: gmk.
- N6-Succino-2-amino-2'-deoxyadenylate => dZMP. N6-Succino-2-amino-2'-deoxyadenylate <=> dZMP + Fumarate (R12851, EC 4.3.2.2). Catalysed by adenylosuccinate lyase: purB.
- dZMP => dZDP. dZMP + ATP <=> dZDP + ADP (R12852, EC 2.7.4.8). Catalysed by guanylate kinase: gmk.
- dZDP => dZTP. dZDP + ATP <=> dZTP + ADP (R12853, EC 2.7.4.6). Catalysed by nucleoside-diphosphate kinase: ndk.
- dGTP => Deoxyguanosine. dGTP + H2O <=> Deoxyguanosine + Triphosphate (R01856, EC 3.1.5.1). Catalysed by dGTPase: Q425_37910.
- GTP => Guanosine 3'-diphosphate 5'-triphosphate. ATP + GTP <=> AMP + Guanosine 3'-diphosphate 5'-triphosphate (R00429, EC 2.7.6.5). Catalysed by GTP pyrophosphokinase: relA (Q425_5160); GTP diphosphokinase / guanosine-3',5'-bis(diphosphate) 3'-diphosphatase: spoT (Q425_17560).
- Guanosine 3'-diphosphate 5'-triphosphate <=> Guanosine 3',5'-bis(diphosphate). Guanosine 3'-diphosphate 5'-triphosphate + H2O <=> Guanosine 3',5'-bis(diphosphate) + Orthophosphate (R03409, EC 3.6.1.11, 3.6.1.40). Catalysed by exopolyphosphatase / guanosine-5'-triphosphate,3'-diphosphate pyrophosphatase: ppx (Q425_10060).
- Guanosine 3',5'-bis(diphosphate) <=> GDP. Guanosine 3',5'-bis(diphosphate) + H2O <=> GDP + Diphosphate (R00336, EC 3.1.7.2). Catalysed by GTP diphosphokinase / guanosine-3',5'-bis(diphosphate) 3'-diphosphatase: spoT.
- IDP <=> ITP. ATP + IDP <=> ADP + ITP (R00722, EC 2.7.4.6). Catalysed by nucleoside-diphosphate kinase: ndk.
- ITP => IMP. ITP + H2O <=> IMP + Diphosphate (R00720, EC 3.6.1.66). Catalysed by XTP/dITP diphosphohydrolase: Q425_17730.
- ADP-ribose => D-Ribose 5-phosphate. ADP-ribose + H2O <=> AMP + D-Ribose 5-phosphate (R01054, EC 3.6.1.13, 3.6.1.-). Catalysed by ADP-ribose diphosphatase: Q425_11240.
- alpha-D-Ribose 1-phosphate <=> D-Ribose 5-phosphate (R01057, EC 5.4.2.2). Catalysed by phosphomannomutase / phosphoglucomutase: pgm (Q425_15260), pgm (Q425_31190).
- XTP => Xanthosine 5'-phosphate. XTP + H2O <=> Xanthosine 5'-phosphate + Diphosphate (R02720, EC 3.6.1.66). Catalysed by XTP/dITP diphosphohydrolase: Q425_17730.
- dIDP <=> dITP. ATP + dIDP <=> ADP + dITP (R03530, EC 2.7.4.6). Catalysed by nucleoside-diphosphate kinase: ndk.
- dITP => 2'-Deoxyinosine 5'-phosphate. dITP + H2O <=> 2'-Deoxyinosine 5'-phosphate + Diphosphate (R03531, EC 3.6.1.66). Catalysed by XTP/dITP diphosphohydrolase: Q425_17730.
- 3'-AMP => Adenosine. 3'-AMP + H2O <=> Adenosine + Orthophosphate (R01562, EC 3.1.3.6). Catalysed by 5'/3'-nucleotidase: surE.
- Guanosine 3'-phosphate => Guanosine. Guanosine 3'-phosphate + H2O <=> Guanosine + Orthophosphate (R02148, EC 3.1.3.6). Catalysed by 5'/3'-nucleotidase: surE.
- Sulfate => Adenylyl sulfate. ATP + Sulfate <=> Diphosphate + Adenylyl sulfate (R00529, EC 2.7.7.4). Catalysed by sulfate adenylyltransferase subunit 2: cysD (Q425_9070).

Name of this pathway: Purine metabolism - Bordetella pertussis 137
KEGG pathway bpeu00230
Class: Metabolism > Nucleotide metabolism

Modules complete in this genome:
- De novo purine biosynthesis, PRPP + glutamine => IMP (M00048)
- Adenine ribonucleotide biosynthesis, IMP => ADP,ATP (M00049)
- Guanine ribonucleotide biosynthesis, IMP => GDP,GTP (M00050)
- Deoxyribonucleotide biosynthesis, ADP/GDP/CDP/UDP => dATP/dGTP/dCTP/dUTP (M00053)
- PRPP biosynthesis, ribose-5P => PRPP (M00005)
